Galactose metabolism in Oceanococcus atlanticus

Class: Carbohydrate metabolism. Proteins placed by automatic annotation (unreviewed entries).

Member: UDP-glucose 4-epimerase (EC 5.1.3.2). Genes: ATO7_15347 (A0A1Y1SAV0)
  UDP-alpha-D-glucose = UDP-alpha-D-galactose [RHEA:22168]
